One subsystem of EMBL GEMs Nocardia brevicatena NBRC 12119, a genome-scale metabolic model of Nocardia brevicatena NBRC 12119: 3 reactions and 1 gene.
The model file names no subsystems; reactions are grouped by the subsystem or pathway that their identifiers have in BiGG, VMH, KEGG or MetaCyc, so a group may be only a fragment of its pathway.

reaction | equation | compartment | EC | gene rule | PMID
Nicotinamide ribonucleotide phosphohydrolase | H2O + NMN → Phosphate + N Ribosylnicotinamide C11H15N2O5 | cytosol | 3.1.3.5 | WP_040838685.1 | -
Nicotinate D-ribonucleotide synthase (ATP) | ATP + Nicotinate D-ribonucleoside → ADP + H+ + Nicotinate D-ribonucleotide | cytosol | 2.7.1.173 | WP_040838685.1 | -
5'-nucleotidase | H2O + Nicotinate D-ribonucleotide → Phosphate + Nicotinate D-ribonucleoside | cytosol | 3.1.3.5 | - | -

Subsystem: NAD Metabolism